Pathway: Peroxisome - Utexia brackfieldae
KEGG pathway ubr04146
Organism: Utexia brackfieldae (Prokaryotes > Bacteria > other Gammaproteobacteria > Utexia)
Genes are placed on KEGG's reference pathway by orthology. The organism may not use every step.
Only part of this genome's gene assignments is listed here.
Class: Cellular Processes > Transport and catabolism

Peroxisomes are essential organelles that play a key role in redox signalling and lipid homeostasis. They contribute to many crucial metabolic processes such as fatty acid oxidation, biosynthesis of ether lipids and free radical detoxification. The biogenesis of peroxisomes starts with the early peroxins PEX3, PEX16 and PEX19 and proceeds via several steps. The import of membrane proteins into peroxisomes needs PEX19 for recognition, targeting and insertion via docking at PEX3. Matrix proteins in the cytosol are recognized by peroxisomal targeting signals (PTS) and transported to the docking complex at the peroxisomal membrane. Peroxisomes' deficiencies lead to severe and often fatal inherited peroxisomal disorders (PD). PDs are usually classified in two groups. The first group is disorders of peroxisome biogenesis which include Zellweger syndrome, and the second group is single peroxisomal enzyme deficiencies.

Genes:
- icd (RHO15_09165): isocitrate dehydrogenase [K00031; EC 1.1.1.42]
- nudC (RHO15_00055): NAD+ diphosphatase [K03426; EC 3.6.1.22]
